Isopentenyl diphosphate biosynthesis via DXP pathway in Clostridium kluyveri DSM 555

Class: Isoprenoid biosynthesis. Proteins placed by automatic annotation (unreviewed entries).

Sub-pathway: isopentenyl diphosphate from 1-deoxy-D-xylulose 5-phosphate
Step 5 of 6: (E)-4-hydroxy-3-methylbut-2-enyl-diphosphate synthase (flavodoxin) (EC 1.17.7.3). Genes: ispG (CKL_1425, A5N836)
  (2E)-4-hydroxy-3-methylbut-2-enyl diphosphate + oxidized [flavodoxin] + H2O + 2 H(+) = 2-C-methyl-D-erythritol 2,4-cyclic diphosphate + reduced [flavodoxin] [RHEA:43604]
Step 6 of 6: 4-hydroxy-3-methylbut-2-enyl diphosphate reductase (EC 1.17.7.4). Genes: ispH (CKL_1567, A5N8H8)
  dimethylallyl diphosphate + 2 oxidized [2Fe-2S]-[ferredoxin] + H2O = (2E)-4-hydroxy-3-methylbut-2-enyl diphosphate + 2 reduced [2Fe-2S]-[ferredoxin] + 2 H(+) [RHEA:24825]
  isopentenyl diphosphate + 2 oxidized [2Fe-2S]-[ferredoxin] + H2O = (2E)-4-hydroxy-3-methylbut-2-enyl diphosphate + 2 reduced [2Fe-2S]-[ferredoxin] + 2 H(+) [RHEA:24488]
